Pathway: Pyruvate metabolism - Vibrio gigantis
KEGG pathway vgi00620
Organism: Vibrio gigantis (Prokaryotes > Bacteria > other Gammaproteobacteria > Vibrio)
Projected from a reference pathway through KEGG orthologs, so not all of it need apply to this organism.
Class: Metabolism > Carbohydrate metabolism

Pyruvate oxidation, pyruvate => acetyl-CoA (module M00307, complete in this genome)
(1) Pyruvate + Thiamin diphosphate => 2-(alpha-Hydroxyethyl)thiamine diphosphate. Pyruvate + Thiamin diphosphate <=> 2-(alpha-Hydroxyethyl)thiamine diphosphate + CO2 (R00014, EC 1.2.4.1). Catalysed by pyruvate dehydrogenase E1 component: aceE (MID13_12810).
(2) 2-(alpha-Hydroxyethyl)thiamine diphosphate + Enzyme N6-(lipoyl)lysine <=> [Dihydrolipoyllysine-residue acetyltransferase] S-acetyldihydrolipoyllysine + Thiamin diphosphate (R03270, EC 1.2.4.1). Catalysed by pyruvate dehydrogenase E1 component: aceE.
(3) [Dihydrolipoyllysine-residue acetyltransferase] S-acetyldihydrolipoyllysine <=> Acetyl-CoA + Enzyme N6-(dihydrolipoyl)lysine. Acetyl-CoA + Enzyme N6-(dihydrolipoyl)lysine <=> CoA + [Dihydrolipoyllysine-residue acetyltransferase] S-acetyldihydrolipoyllysine (R02569, EC 2.3.1.12). Catalysed by pyruvate dehydrogenase E2 component (dihydrolipoyllysine-residue acetyltransferase): aceF (MID13_12805).
- Alternative to steps 1-3: Pyruvate => Acetyl-CoA. Pyruvate + CoA + NAD+ <=> Acetyl-CoA + CO2 + NADH + H+ (R00209, EC 1.2.1.104). Catalysed by pyruvate dehydrogenase E1 component: aceE; dihydrolipoyl dehydrogenase: lpdA (MID13_12800), MID13_14285; pyruvate dehydrogenase E2 component (dihydrolipoyllysine-residue acetyltransferase): aceF.
(4) Enzyme N6-(dihydrolipoyl)lysine <=> Enzyme N6-(lipoyl)lysine. Enzyme N6-(dihydrolipoyl)lysine + NAD+ <=> Enzyme N6-(lipoyl)lysine + NADH + H+ (R07618, EC 1.8.1.4). Catalysed by dihydrolipoyl dehydrogenase: lpdA, MID13_14285.

Phosphate acetyltransferase-acetate kinase pathway, acetyl-CoA => acetate (module M00579, complete in this genome)
(1) Acetyl-CoA <=> Acetyl phosphate. Acetyl-CoA + Orthophosphate <=> CoA + Acetyl phosphate (R00230, EC 2.3.1.8). Catalysed by phosphate acetyltransferase: pta (MID13_17125); phosphate acetyltransferase: pta (MID13_10620).
(2) Acetyl phosphate <=> Acetate. ATP + Acetate <=> ADP + Acetyl phosphate (R00315, EC 2.7.2.1). Catalysed by acetate kinase: MID13_10615, MID13_17610.

CAM (Crassulacean acid metabolism), dark (module M00168, complete in this genome)
(1) Phosphoenolpyruvate + CO2 => Oxaloacetate. Orthophosphate + Oxaloacetate <=> H2O + Phosphoenolpyruvate + CO2 (R00345, EC 4.1.1.31). Catalysed by phosphoenolpyruvate carboxylase: ppc (MID13_14325).
(2) Oxaloacetate <=> (S)-Malate. (S)-Malate + NAD+ <=> Oxaloacetate + NADH + H+ (R00342, EC 1.1.1.37). Catalysed by malate dehydrogenase: mdh (MID13_01880).

Further reactions
- (S)-Malate <=> Pyruvate + CO2. (S)-Malate + NADP+ <=> Pyruvate + CO2 + NADPH + H+ (R00216, EC 1.1.1.40). Catalysed by malate dehydrogenase (oxaloacetate-decarboxylating)(NADP+): MID13_14355.
- Pyruvate <=> Phosphoenolpyruvate. ATP + Pyruvate + H2O <=> AMP + Phosphoenolpyruvate + Orthophosphate (R00199, EC 2.7.9.2). Catalysed by pyruvate, water dikinase: ppsA (MID13_21810).
- Phosphoenolpyruvate => Pyruvate. ATP + Pyruvate <=> ADP + Phosphoenolpyruvate (R00200, EC 2.7.1.40). Catalysed by pyruvate kinase: pykF (MID13_02045), pyk (MID13_10415).
- Acetyl phosphate => Acetate. Acetyl phosphate + H2O <=> Acetate + Orthophosphate (R00317, EC 3.6.1.7). Catalysed by acylphosphatase: yccX (MID13_08535).
- Acetyl-CoA + Formate <=> Pyruvate. Acetyl-CoA + Formate <=> CoA + Pyruvate (R00212, EC 2.3.1.54). Catalysed by formate C-acetyltransferase: pflB (MID13_10340).
- Acetate <=> Acetyl adenylate. ATP + Acetate <=> Diphosphate + Acetyl adenylate (R00316, EC 6.2.1.1). Catalysed by acetyl-CoA synthetase: acs (MID13_14575).
- Acetyl adenylate <=> Acetyl-CoA. Acetyl adenylate + CoA <=> AMP + Acetyl-CoA (R00236, EC 6.2.1.1). Catalysed by acetyl-CoA synthetase: acs.
- Acetyl-CoA => Acetoacetyl-CoA. 2 Acetyl-CoA <=> CoA + Acetoacetyl-CoA (R00238, EC 2.3.1.9). Catalysed by acetyl-CoA C-acetyltransferase: MID13_20240.
- Acetyl-CoA => (S)-Malate. (S)-Malate + CoA <=> Acetyl-CoA + H2O + Glyoxylate (R00472, EC 2.3.3.9). Catalysed by malate synthase: MID13_17110, aceB (MID13_22880).
- (S)-Malate <=> Pyruvate. (S)-Malate + NAD+ <=> Pyruvate + CO2 + NADH + H+ (R00214, EC 1.1.1.38). Catalysed by malate dehydrogenase (oxaloacetate-decarboxylating): MID13_09305.
- Acetyl-CoA => Malonyl-CoA. ATP + Acetyl-CoA + HCO3- <=> ADP + Orthophosphate + Malonyl-CoA (R00742, EC 6.4.1.2). Catalysed by acetyl-CoA carboxylase, biotin carboxylase subunit: accC (MID13_14590); acetyl-CoA carboxylase carboxyl transferase subunit alpha: accA (MID13_11735); acetyl-CoA carboxylase carboxyl transferase subunit beta: accD (MID13_11045); acetyl-CoA carboxylase biotin carboxyl carrier protein: accB (MID13_14585).
- Acetyl-CoA => alpha-Isopropylmalate. alpha-Isopropylmalate + CoA <=> Acetyl-CoA + 3-Methyl-2-oxobutanoic acid + H2O (R01213, EC 2.3.3.13). Catalysed by 2-isopropylmalate synthase: leuA (MID13_01985).
- (R)-Lactate => Pyruvate. (R)-Lactate + Acceptor <=> Pyruvate + Reduced acceptor (R00297, EC 1.1.99.6). Catalysed by D-lactate dehydrogenase: MID13_23060.
- (R)-Lactate <=> Pyruvate. (R)-Lactate + NAD+ <=> Pyruvate + NADH + H+ (R00704, EC 1.1.1.28). Catalysed by D-lactate dehydrogenase: MID13_16625.
- Oxaloacetate <=> Phosphoenolpyruvate. ATP + Oxaloacetate <=> ADP + Phosphoenolpyruvate + CO2 (R00341, EC 4.1.1.49). Catalysed by phosphoenolpyruvate carboxykinase (ATP): pckA (MID13_00580).
- Phosphoenolpyruvate => Pyruvate. Nucleoside triphosphate + Pyruvate <=> NDP + Phosphoenolpyruvate (R02320, EC 2.7.1.40). Catalysed by pyruvate kinase: pykF, pyk.
- Oxaloacetate => Pyruvate. Oxaloacetate + 2 Sodium cation <=> Pyruvate + CO2 + 2 Sodium cation (R12212, EC 7.2.4.2). Catalysed by oxaloacetate decarboxylase (Na+ extruding) subunit alpha: oadA (MID13_12935); oxaloacetate decarboxylase (Na+ extruding) subunit gamma: MID13_12940; carboxybiotin decarboxylase: MID13_12930.
- (S)-Malate <=> Fumarate. (S)-Malate <=> Fumarate + H2O (R01082, EC 4.2.1.2). Catalysed by fumarate hydratase, class I: MID13_06240; fumarate hydratase, class II: MID13_14550.
- Fumarate => Succinate. Quinone + Succinate <=> Hydroquinone + Fumarate (R02164, EC 1.3.5.1). Catalysed by succinate dehydrogenase flavoprotein subunit: frdA (MID13_01200); succinate dehydrogenase iron-sulfur subunit: MID13_01195; succinate dehydrogenase subunit C: frdC (MID13_01190); succinate dehydrogenase subunit D: frdD (MID13_01185).
- (S)-Lactate => Pyruvate. (S)-Lactate + 2 Ferricytochrome c <=> Pyruvate + 2 Ferrocytochrome c + 2 H+ (R00196, EC 1.1.2.3). Catalysed by L-lactate dehydrogenase (cytochrome): lldD (MID13_23055).
- Acetaldehyde <=> Acetyl-CoA. Acetaldehyde + CoA + NAD+ <=> Acetyl-CoA + NADH + H+ (R00228, EC 1.2.1.10). Catalysed by acetaldehyde dehydrogenase / alcohol dehydrogenase: adhE (MID13_10800).
- Acetaldehyde <=> Acetate. Acetaldehyde + NAD+ + H2O <=> Acetate + NADH + H+ (R00710, EC 1.2.1.3). Catalysed by aldehyde dehydrogenase (NAD+): MID13_22535.
- Ethanol <=> Acetaldehyde. Ethanol + NAD+ <=> Acetaldehyde + NADH + H+ (R00754, EC 1.1.1.1). Catalysed by S-(hydroxymethyl)glutathione dehydrogenase / alcohol dehydrogenase: MID13_16325, MID13_22555; acetaldehyde dehydrogenase / alcohol dehydrogenase: adhE; alcohol dehydrogenase: yiaY (MID13_20925).
- (R)-S-Lactoylglutathione => (R)-Lactate. (R)-S-Lactoylglutathione + H2O <=> Glutathione + (R)-Lactate (R01736, EC 3.1.2.6). Catalysed by hydroxyacylglutathione hydrolase: MID13_09510, gloB (MID13_11700).
- (R)-S-Lactoylglutathione <=> Methylglyoxal. (R)-S-Lactoylglutathione <=> Glutathione + Methylglyoxal (R02530, EC 4.4.1.5). Catalysed by lactoylglutathione lyase: gloA (MID13_05000), gloA (MID13_10740), MID13_16285.

Compounds on the reference map, across all species
Pyruvate; Acetyl-CoA; Acetate; Oxaloacetate; Succinate; Formate; Thiamin diphosphate; Phosphoenolpyruvate; Malonyl-CoA; Acetaldehyde; Fumarate; (S)-Malate; (S)-Lactate; Acetyl phosphate; (R)-Lactate; Acetoacetyl-CoA; (S)-Lactaldehyde; Ethanol; Methylglyoxal; (R)-Lactaldehyde; (R)-2-Hydroxybutane-1,2,4-tricarboxylate; (R)-2-Ethylmalate; alpha-Isopropylmalate; Acetylenedicarboxylate; (R)-S-Lactoylglutathione; 2-Hydroxyethylenedicarboxylate; 2-(alpha-Hydroxyethyl)thiamine diphosphate; Acetyl adenylate; 2-Propylmalate; Enzyme N6-(lipoyl)lysine; Enzyme N6-(dihydrolipoyl)lysine; [Dihydrolipoyllysine-residue acetyltransferase] S-acetyldihydrolipoyllysine

Modules complete in this genome
- Phosphate acetyltransferase-acetate kinase pathway, acetyl-CoA => acetate (M00579)
- CAM (Crassulacean acid metabolism), dark (M00168)
- Pyruvate oxidation, pyruvate => acetyl-CoA (M00307)

Related pathways
- Glycolysis / Gluconeogenesis; Citrate cycle (TCA cycle); Fatty acid biosynthesis; Alanine, aspartate and glutamate metabolism; Glycine, serine and threonine metabolism; Valine, leucine and isoleucine biosynthesis; Lysine biosynthesis; Glyoxylate and dicarboxylate metabolism; Propanoate metabolism; Butanoate metabolism; Nicotinate and nicotinamide metabolism
